Organism: Glycine max
Source: MapMan bin assignment (PLAZA 5.0)

Genes assigned to this bin (3):
- LOC100813034 (ethylene-insensitive protein 2)
- LOC100781309 (ethylene-insensitive protein 2)
- LOC100801190 (ethylene-insensitive protein 2)

MapMan bin: Phytohormone action > ethylene > perception and signal transduction > signal transducer (EIN2)
Identifier: 11.5.2.6
Parent bin: Phytohormone action > ethylene > perception and signal transduction
